Organism: Vagococcus vulneris. Proteins placed by automatic annotation (unreviewed entries).

Member: non-specific protein-tyrosine kinase (EC 2.7.10.2). Genes: CBF37_04360 (A0A429ZZX0)
  L-tyrosyl-[protein] + ATP = O-phospho-L-tyrosyl-[protein] + ADP + H(+) [RHEA:10596]

Pathway: capsule polysaccharide biosynthesis (capsule biogenesis) in Vagococcus vulneris.
